# Vancomycin resistance - Flavobacterium pallidum
KEGG pathway fpal01502
Organism: Flavobacterium pallidum (Prokaryotes > Bacteria > Bacteroidota > Flavobacterium)
Derived from the reference map by orthology, which does not show that the pathway is active here.
Class: Human Diseases > Drug resistance: antimicrobial

## Genes
  HYN49_11150: peptidase M15 [K08641; EC 3.4.13.22]
  HYN49_12815: D-alanine--D-alanine ligase [K01921; EC 6.3.2.4]
  HYN49_04160: bifunctional UDP-N-acetylmuramoyl-tripeptide:D-alanyl-D-alanine ligase/alanine racemase [K01798; EC 5.1.1.1, 6.3.2.10]
  HYN49_06515: UDP-N-acetylmuramoyl-tripeptide--D-alanyl-D-alanine ligase [K01929; EC 6.3.2.10]
  HYN49_01380: phospho-N-acetylmuramoyl-pentapeptide-transferase [K01000; EC 2.7.8.13]
  murG (HYN49_01365): undecaprenyldiphospho-muramoylpentapeptide beta-N-acetylglucosaminyltransferase [K02563; EC 2.4.1.227]
